Galactose metabolism in Hoyosella subflava DQS3-9A1

Class: Carbohydrate metabolism. Proteins placed by automatic annotation (unreviewed entries).

Member: UDP-glucose 4-epimerase (EC 5.1.3.2). Genes: AS9A_1752 (F6ELF1)
  UDP-alpha-D-glucose = UDP-alpha-D-galactose [RHEA:22168]
